A KEGG organism pathway
Organism: Pimelobacter simplex (Prokaryotes > Bacteria > Actinomycetota > Pimelobacter)
The steps and any description are KEGG's general ones. This genome's genes are matched to them by orthology.

[Genes]
- KR76_10445: UDP-GlcNAc:undecaprenyl-phosphate/decaprenyl-phosphate GlcNAc-1-phosphate transferase [K02851; EC 2.7.8.33, 2.7.8.35]
- KR76_22875: putative colanic acid biosynthesis glycosyltransferase WcaI [K03208]

The pathway described above: Exopolysaccharide biosynthesis - Pimelobacter simplex
KEGG pathway psim00543
Class: Metabolism > Glycan biosynthesis and metabolism
